Glycosphingolipid biosynthesis - lacto and neolacto series - Lucilia cuprina (Australian sheep blowfly)
KEGG pathway lcq00601
Organism: Lucilia cuprina (Australian sheep blowfly) (Eukaryotes > Animals > Insects > Diptera)
Derived from the reference map by orthology, which does not show that the pathway is active here.
Only part of this genome's gene assignments is listed here.
Class: Metabolism > Glycan biosynthesis and metabolism

Reactions:
- Paragloboside => IV4Gala-nLc4-Cer. UDP-D-galactose + Paragloboside <=> UDP + IV4Gala-nLc4-Cer (R11375, EC 2.4.1.228). Catalysed by lactosylceramide 4-alpha-galactosyltransferase: 111687695.
